Protein ubiquitination in Taphrina deformans PYCC 5710

Class: Protein modification. Proteins placed by automatic annotation (unreviewed entries).

Other members. Genes: TAPDE_001535 (R4X8M1), TAPDE_001581 (R4X8N5), TAPDE_002767 (R4XA48), TAPDE_001582 (R4XBJ1), TAPDE_001990 (R4XCG7), TAPDE_004840 (R4XEU7), TAPDE_004574 (R4XI67), TAPDE_003697 (R4XJD8), TAPDE_005371 (R5A3G1)
